Organism: Citrus clementina
Source: MapMan bin assignment (PLAZA 5.0)

Genes assigned to this bin (1):
- LOC18048668 (regulator of nonsense transcripts UPF2)

MapMan bin: Protein biosynthesis > mRNA quality control > NMD Nonsense-Mediated Decay > co-effector protein (UPF2)
Identifier: 17.3.2.4
Parent bin: Protein biosynthesis > mRNA quality control > NMD Nonsense-Mediated Decay
